MapMan bin: Protein biosynthesis > ribosome biogenesis > large ribosomal subunit (LSU) > LSU processome > pre-60S ribosomal subunit nuclear export > NOC export complexes > component NOC2
Species: Calamus simplicifolius
Database: MapMan bin assignment (PLAZA 5.0)
Identifier: 17.1.2.2.2.1.2
Parent bin: Protein biosynthesis > ribosome biogenesis > large ribosomal subunit (LSU) > LSU processome > pre-60S ribosomal subunit nuclear export > NOC export complexes

Genes assigned to this bin (18):
CALSI_Maker00016289, CALSI_Maker00047144, CALSI_Maker00029110, CALSI_Maker00027196, CALSI_Maker00047152, CALSI_Maker00028486, CALSI_Maker00039974, CALSI_Maker00049174, CALSI_Maker00015672, CALSI_Maker00023066, CALSI_Maker00047153, CALSI_Maker00029114, CALSI_Maker00025739, CALSI_Maker00028463, CALSI_Maker00043007, CALSI_Maker00005604, CALSI_Maker00004277, CALSI_Maker00031943
